Nitrogen metabolism in Arthrobacter luteolus NBRC 107841
Subsystem of EMBL GEMs Arthrobacter luteolus NBRC 107841, a genome-scale metabolic model of Arthrobacter luteolus NBRC 107841. It holds 7 reactions and 8 genes.
The model file names no subsystems; reactions are grouped by the subsystem or pathway that their identifiers have in BiGG, VMH, KEGG or MetaCyc, so a group may be only a fragment of its pathway.

1. Allantoinase (ALLTN), EC 3.5.2.5
   Allantoin + H2O -> Allantoate + H+  (cytosol)
   Genes: WP_066296828.1 or WP_066300293.1

2. Cyanate aminohydrolase (CYNTAH), EC 4.2.1.104
   Cyanate + 3 H+ + Bicarbonate -> 2 CO2 + Ammonium  (cytosol)
   Genes: WP_066302274.1 or WP_066303514.1

3. GLYCL 2 (GLYCL_2), EC 2.1.2.10
   CO2 + 5,10-Methylenetetrahydrofolate + NADH + Ammonium -> Glycine + NAD+ + 5,6,7,8-Tetrahydrofolate  (cytosol)
   Genes: WP_066302201.1

4. Carboxylic acid dissociation (H2CO3D)
   CO2 + H2O <-> Carbonic acid  (cytosol)
   Genes: WP_066299422.1

5. Nitric oxide dioxygenase (NODOx), EC 1.14.12.17
   NADH + 2 Nitric oxide + 2 O2 -> H+ + NAD+ + 2 Nitrate  (cytosol)
   Genes: WP_066295496.1 or WP_066302387.1

6. Nitric oxide dioxygenase (NODOy), EC 1.14.12.17
   NADPH + 2 Nitric oxide + 2 O2 -> H+ + NADP+ + 2 Nitrate  (cytosol)
   Genes: WP_066295496.1 or WP_066302387.1

7. Ureidoglycolate hydrolase (UGLYCH), EC 3.5.3.19
   2 H+ + H2O + (-)-Ureidoglycolate -> CO2 + Glyoxylate + 2 Ammonium  (cytosol)